Pathway: Two-component system - Gordonia insulae
KEGG pathway gom02020
Organism: Gordonia insulae (Prokaryotes > Bacteria > Actinomycetota > Gordonia)
Genes are placed on KEGG's reference pathway by orthology. The organism may not use every step.
Class: Environmental Information Processing > Signal transduction

## Interactions and regulation (reference wiring, genes placed by orthology)
  Key: -> activation, -| inhibition, => induced expression, =| repressed expression, --- binding, -+- dissociation, ..> indirect effect, -/- lost interaction, ... state change.
  narL => narG; narY; narX_3; narX_2
  Orthophosphate is linked to senX3 (relation type not given)
  senX3 -> regX3 (phosphorylation)
  regX3 => pstS3; senX3
  Potassium cation -> kdpD
  kdpD -> kdpE (phosphorylation)
  kdpE => kdpA; kdpB; kdpC
  desK_1 -> desR_1 (phosphorylation)
  mprB -> mprA (phosphorylation)
  mprA => htrA_2/htrA_3
  CO is linked to devS (relation type not given)
  devS -> devR (phosphorylation)
  Nitric oxide is linked to devS (relation type not given)
  mtrB -> mtrA (phosphorylation)
  mtrA => dnaA
  glnD -> glnB
  Oxygen is linked to fixL (relation type not given)

## Genes
  pld (D7316_00706): Phospholipase D [K01113; EC 3.1.3.1]
  phoD (D7316_01583): Alkaline phosphatase D [K01113; EC 3.1.3.1]
  senX3 (D7316_04582): Signal-transduction histidine kinase senX3 [K07768; EC 2.7.13.3]
  regX3 (D7316_04583): Sensory transduction protein regX3 [K07776]
  pstS3 (D7316_02303): Phosphate-binding protein PstS3 [K02040]
  htrA_1 (D7316_01392): Serine protease Do-like HtrA [K04771; EC 3.4.21.107]
  kdpD (D7316_04400): Sensor protein KdpD [K07646; EC 2.7.13.3]
  kdpE (D7316_04401): Transcriptional regulatory protein KdpE [K07667]
  kdpA (D7316_04397): Potassium-transporting ATPase potassium-binding subunit [K01546]
  kdpB (D7316_04398): Potassium-transporting ATPase ATP-binding subunit [K01547; EC 7.2.2.6]
  kdpC (D7316_04399): Potassium-transporting ATPase KdpC subunit [K01548]
  ctaA (D7316_00900): Heme A synthase [K02259; EC 1.17.99.9]
  mprB (D7316_01814): Signal transduction histidine-protein kinase/phosphatase MprB [K07653; EC 2.7.13.3]
  mprA (D7316_01815): Response regulator MprA [K07669]
  htrA_2 (D7316_01813): Putative serine protease HtrA [K08372; EC 3.4.21.-]
  htrA_3 (D7316_05301): Serine protease Do-like HtrA [K08372; EC 3.4.21.-]
  mtrB (D7316_05065): Sensor histidine kinase MtrB [K07654; EC 2.7.13.3]
  mtrA (D7316_05064): DNA-binding response regulator MtrA [K07670]
  dnaA (D7316_03635): Chromosomal replication initiator protein DnaA [K02313]
  hpf_1 (D7316_03048): Putative metal ABC transporter substrate-binding protein Hpf [K11601]
  yusV_1 (D7316_03049): putative siderophore transport system ATP-binding protein YusV [K11603; EC 7.2.2.5]
  mntB (D7316_03050): Manganese transport system membrane protein MntB [K11602]
  mprF (D7316_05020): Phosphatidylglycerol lysyltransferase [K14205; EC 2.3.2.3]
  D7316_01095: hypothetical protein [K07260; EC 3.4.17.14]
  citE_2 (D7316_01861): Citrate lyase subunit beta-like protein [K01644; EC 4.1.3.34]
  mcl2_1 (D7316_02272): (3S)-malyl-CoA thioesterase [K01644; EC 4.1.3.34]
  mcl2_2 (D7316_02950): (3S)-malyl-CoA thioesterase [K01644; EC 4.1.3.34]
  D7316_03103: Citrate lyase subunit beta-like protein [K01644; EC 4.1.3.34]
  mcl2_3 (D7316_03242): (3S)-malyl-CoA thioesterase [K01644; EC 4.1.3.34]
  D7316_04081: NAD-dependent malic enzyme [K00027; EC 1.1.1.38]
  narL (D7316_03552): putative transcriptional regulatory protein NarL [K07684]
  narG (D7316_05005): Nitrate reductase alpha subunit [K00370; EC 1.7.5.1, 1.7.99.-]
  narY (D7316_05004): Respiratory nitrate reductase 2 beta chain [K00371; EC 1.7.5.1, 1.7.99.-]
  narX_2 (D7316_05002): Nitrate reductase-like protein NarX [K00374; EC 1.7.5.1, 1.7.99.-]
  narX_3 (D7316_05003): Nitrate reductase-like protein NarX [K00373]
  desK_1 (D7316_04327): Sensor histidine kinase DesK [K07778; EC 2.7.13.3]
  desR_1 (D7316_04326): Transcriptional regulatory protein DesR [K07693]
  devS (D7316_00656): Redox sensor histidine kinase response regulator DevS [K07682; EC 2.7.13.3]
  devR (D7316_00658): Transcriptional regulatory protein DevR (DosR) [K07695]
  D7316_04054: Putative conjugal transfer protein [K02283; EC 7.4.2.8]
  D7316_04055: hypothetical protein [K12510]
  D7316_04056: hypothetical protein [K12511]
  glnD (D7316_00595): Bifunctional uridylyltransferase/uridylyl-removing enzyme [K00990; EC 2.7.7.59]
  glnB (D7316_00594): Nitrogen regulatory protein P-II [K04751]
  glnA_1 (D7316_00192): Glutamine synthetase 2 [K01915; EC 6.3.1.2]
  glnA_2 (D7316_00203): Glutamine synthetase 1 [K01915; EC 6.3.1.2]
  ipuC_1 (D7316_00206): Glutamate--isopropylamine ligase [K01915; EC 6.3.1.2]
  glnA_3 (D7316_01906): Glutamine synthetase [K01915; EC 6.3.1.2]
  D7316_03134: Glutamate--methylamine ligase [K01915; EC 6.3.1.2]
  ipuC_2 (D7316_03370): Glutamate--isopropylamine ligase [K01915; EC 6.3.1.2]
  D7316_00460: putative acetyl-CoA acetyltransferase [K00626; EC 2.3.1.9]
  pcaF (D7316_01617): Beta-ketoadipyl-CoA thiolase [K00626; EC 2.3.1.9]
  bktB (D7316_01927): Beta-ketothiolase BktB [K00626; EC 2.3.1.9]
  D7316_02053: hypothetical protein [K00626; EC 2.3.1.9]
  fadA_2 (D7316_02117): 3-ketoacyl-CoA thiolase [K00626; EC 2.3.1.9]
  thlA_1 (D7316_02280): Acetyl-CoA acetyltransferase [K00626; EC 2.3.1.9]
  fadA_3 (D7316_02345): 3-ketoacyl-CoA thiolase [K00626; EC 2.3.1.9]
  thlA_2 (D7316_02399): Acetyl-CoA acetyltransferase [K00626; EC 2.3.1.9]
  fadI_3 (D7316_02929): 3-ketoacyl-CoA thiolase [K00626; EC 2.3.1.9]
  fadA_6 (D7316_02988): Putative acyltransferase [K00626; EC 2.3.1.9]
  D7316_04308: hypothetical protein [K00626; EC 2.3.1.9]
  D7316_04516: hypothetical protein [K00626; EC 2.3.1.9]
  caiD_13 (D7316_05331): Carnitinyl-CoA dehydratase [K00626; EC 2.3.1.9]
  dctA (D7316_00545): Aerobic C4-dicarboxylate transport protein [K11103]
  fixL (D7316_03263): Sensor protein FixL [K14986; EC 2.7.13.3]
  crp (D7316_04039): CRP-like cAMP-activated global transcriptional regulator [K10914]
  glsA1 (D7316_00455): Glutaminase 1 [K01425; EC 3.5.1.2]
  appC (D7316_02329): Cytochrome bd-II ubiquinol oxidase subunit 1 [K00425; EC 7.1.1.7]
  cydB (D7316_02328): Cytochrome bd-I ubiquinol oxidase subunit 2 [K00426; EC 7.1.1.7]
  ptpA (D7316_00181): putative low molecular weight protein-tyrosine-phosphatase [K25307; EC 3.1.3.48]
  ywlE (D7316_04710): Protein-arginine-phosphatase [K25307; EC 3.1.3.48]
